L-homocysteine biosynthesis in Solidesulfovibrio aerotolerans

Class: Amino-acid biosynthesis. Proteins placed by automatic annotation (unreviewed entries).

Sub-pathway: L-homocysteine from S-adenosyl-L-homocysteine
Step 1 of 1: adenosylhomocysteinase (EC 3.13.2.1). Genes: ahcY (GTA51_18135, A0A7C9MN31)
  S-adenosyl-L-homocysteine + H2O = L-homocysteine + adenosine [RHEA:21708]
